Cell cycle organisation > DNA replication > elongation > DNA polymerase alpha complex > replication fork tethering component POLA2
Vaccinium macrocarpon, MapMan bin assignment (PLAZA 5.0)

Identifier: 13.2.3.1.2
Parent bin: Cell cycle organisation > DNA replication > elongation > DNA polymerase alpha complex

Genes assigned to this bin (1):
- vmacro16136
